XMP biosynthesis via de novo pathway in Gymnodraco acuticeps

Class: Purine metabolism. Proteins placed by automatic annotation (unreviewed entries).

Sub-pathway: XMP from IMP
Step 1 of 1: IMP dehydrogenase (EC 1.1.1.205). Genes: impdh2 (A0A6P8U1I9), impdh1a (A0A6P8U452), LOC117559144 (A0A6P8VM61)
  IMP + NAD(+) + H2O = XMP + NADH + H(+) [RHEA:11708]
